# Ltb
Organism: Mus musculus (translated from human by orthology)
Evidence: text mining, prediction, high-throughput screens or automatic expansion of pathway diagrams; not curated as such by hand
Identifier: P41155
Protein name: Lymphotoxin-beta

Text-mined or predicted regulation:
- Ctcf (Transcriptional repressor CTCF) induces transcription of Ltb [ExTRI, PAZAR, DoRothEA confidence D; PMID 22354988]
- Klf3 (Krueppel-like factor 3) induces transcription of Ltb [ExTRI; PMID 15910501]
- Pax3 induces transcription of Ltb [ExTRI; PMID 15910501]
- Sp1 induces transcription of Ltb [ExTRI; PMID 15910501]
- Transcription factors without a cited paper, each regulates transcription of Ltb: Cebpa, Hnf4a, Znf263 [PAZAR, DoRothEA confidence D]